PpGpp biosynthesis in Pseudomonas fluvialis

Class: Purine metabolism. Proteins placed by automatic annotation (unreviewed entries).

Sub-pathway: ppGpp from GDP
Step 1 of 1: guanosine-3',5'-bis(diphosphate) 3'-diphosphatase (EC 3.1.7.2). Genes: HNP49_000958 (A0A7X0BQY9)
  guanosine 3',5'-bis(diphosphate) + H2O = GDP + diphosphate + H(+) [RHEA:14253]
